# RNA processing > organelle machinery > pre-mRNA splicing > plastidial RNA splicing

Organism: Solanum tuberosum
Source: MapMan bin assignment (PLAZA 5.0)

RNA processing > organelle machinery > pre-mRNA splicing > plastidial RNA splicing > group-II intron splicing (14):
- LOC102587090 (chloroplastic group IIA intron splicing facilitator CRS1, chloroplastic)
- LOC102584750 (uncharacterized LOC102584750)
- LOC102587797 (pentatricopeptide repeat-containing protein At1g09900)
- LOC102588394 (chloroplastic group IIB intron splicing facilitator CRS2-B, chloroplastic)
- LOC102600992 (peptidyl-tRNA hydrolase, mitochondrial)
- LOC102591046 (CRS2-associated factor 1, chloroplastic)
- LOC102600918 (CRS2-associated factor 2, chloroplastic)
- PGSC0003DMG400041047
- LOC102602447 (pentatricopeptide repeat-containing protein At3g46870)
- LOC102585336 (pentatricopeptide repeat-containing protein At3g42630)
- LOC102592200 (uncharacterized LOC102592200)
- LOC102603999 (protein ROOT PRIMORDIUM DEFECTIVE 1)
- LOC102593853 (pentatricopeptide repeat-containing protein At1g09900-like)
- LOC102584107 (DEAD-box ATP-dependent RNA helicase ISE2, chloroplastic)

RNA processing > organelle machinery > pre-mRNA splicing > plastidial RNA splicing > splicing factor (CFM2) (1):
- LOC102578249 (chloroplastic group IIA intron splicing facilitator CRS1, chloroplastic)

RNA processing > organelle machinery > pre-mRNA splicing > plastidial RNA splicing > splicing factor (CFM3) (1):
LOC102590119

RNA processing > organelle machinery > pre-mRNA splicing > plastidial RNA splicing > splicing factor (OTP51) (1):
- LOC102579317 (pentatricopeptide repeat-containing protein At2g15820, chloroplastic)

RNA processing > organelle machinery > pre-mRNA splicing > plastidial RNA splicing > splicing factor (OTP70) (1):
- PGSC0003DMG400014346

RNA processing > organelle machinery > pre-mRNA splicing > plastidial RNA splicing > splicing factor (HPE1) (1):
LOC102605327

Identifier: 16.11.4.1
Parent bin: RNA processing > organelle machinery > pre-mRNA splicing
Child terms with annotated genes: RNA processing > organelle machinery > pre-mRNA splicing > plastidial RNA splicing > group-II intron splicing (14); RNA processing > organelle machinery > pre-mRNA splicing > plastidial RNA splicing > splicing factor (CFM2) (1); RNA processing > organelle machinery > pre-mRNA splicing > plastidial RNA splicing > splicing factor (CFM3) (1); RNA processing > organelle machinery > pre-mRNA splicing > plastidial RNA splicing > splicing factor (OTP51) (1); RNA processing > organelle machinery > pre-mRNA splicing > plastidial RNA splicing > splicing factor (OTP70) (1); RNA processing > organelle machinery > pre-mRNA splicing > plastidial RNA splicing > splicing factor (HPE1) (1)
